Organism: Palleronia aestuarii. Proteins placed by automatic annotation (unreviewed entries).

Sub-pathway: CDP-diacylglycerol from sn-glycerol 3-phosphate
Step 1 of 3: glycerol-3-phosphate 1-O-acyltransferase (EC 2.3.1.15). Genes: LX81_00997 (A0A2W7NJW4)
  sn-glycerol 3-phosphate + an acyl-CoA = a 1-acyl-sn-glycero-3-phosphate + CoA [RHEA:15325]
Step 3 of 3: phosphatidate cytidylyltransferase (EC 2.7.7.41). Genes: LX81_00368 (A0A2W7NTI2)
  a 1,2-diacyl-sn-glycero-3-phosphate + CTP + H(+) = a CDP-1,2-diacyl-sn-glycerol + diphosphate [RHEA:16229]

Pathway: CDP-diacylglycerol biosynthesis (phospholipid metabolism) in Palleronia aestuarii.
